IMP biosynthesis via salvage pathway in Citrus x clementina

Class: Purine metabolism. Proteins placed by automatic annotation (unreviewed entries).

Sub-pathway: IMP from AMP
Step 1 of 1: AMP deaminase (EC 3.5.4.6). Genes: CICLE_v10011058mg (V4S5H3), CICLE_v10030660mg (V4TJL9)
  AMP + H2O + H(+) = IMP + NH4(+) [RHEA:14777]

Sub-pathway: IMP from hypoxanthine
Step 1 of 1: hypoxanthine phosphoribosyltransferase (EC 2.4.2.8). Genes: CICLE_v10002599mg (V4TDP7)
  IMP + diphosphate = hypoxanthine + 5-phospho-alpha-D-ribose 1-diphosphate [RHEA:17973]
